Organism: Miscanthus sinensis
Source: MsinensisCyc enzyme list, placed on PMN pathways by enzyme name (computationally predicted pathway/genome database)

Reaction steps:
1. cycloartenol + NADPH + H+ => 24(25)-dihydrocycloartenol + NADP+ (EC 1.3.1.72)
   no enzyme is linked to this step in the database
2. 24(25)-dihydrocycloartenol + 6 ferrocytochrome b5 + 3 dioxygen + 5 H+ => (3β,9β)-4α-demethyl-4α-carboxy-9,19-cyclolanost-3-ol + 6 ferricytochrome b5 + 4 H2O (EC 1.14.18.9)
   no enzyme is linked to this step in the database
3. (3β,9β)-4α-demethyl-4α-carboxy-9,19-cyclolanost-3-ol + NAD+ => 31-norcycloartanone + NADH + CO2 (EC 1.1.1.418)
   no enzyme is linked to this step in the database
4. 31-norcycloartanone + NADPH + H+ => 31-norcycloartanol + NADP+ (EC 1.1.1.270)
   no enzyme is linked to this step in the database
5. 31-norcycloartanol => 4α,14α-dimethyl-cholesta-8-enol (EC 5.5.1.9)
   no enzyme is linked to this step in the database
6. 4α,14α-dimethyl-cholesta-8-enol + 3 dioxygen + 3 reduced [NADPH-hemoprotein reductase] => 4α-methyl-cholesta-8,14-dienol + formate + 4 H2O + 3 oxidized [NADPH-hemoprotein reductase] + H+ (EC 1.14.14.154)
   no enzyme is linked to this step in the database
7. 4α-methyl-cholesta-8,14-dienol + NADPH + H+ => 4α-methyl-cholesta-8-enol + NADP+ (EC 1.3.1.70)
   no enzyme is linked to this step in the database
8. 4α-methyl-cholesta-8-enol <=> 4α-methyl-5α-cholest-7-en-3β-ol (EC 5.3.3.5)
   no enzyme is linked to this step in the database
9. 4α-methyl-5α-cholest-7-en-3β-ol + 6 ferrocytochrome b5 + 3 dioxygen + 5 H+ => 4α-carboxy-5α-cholest-7-en-3β-ol + 6 ferricytochrome b5 + 4 H2O (EC 1.14.18.M9)
   no enzyme is linked to this step in the database
10. 4α-carboxy-5α-cholest-7-en-3β-ol + NAD+ => lathosterone + NADH + CO2 (EC 1.1.1.418)
   no enzyme is linked to this step in the database
11. lathosterone + NADPH + H+ => lathosterol + NADP+ (EC 1.1.1.270)
   no enzyme is linked to this step in the database
12. lathosterol + 2 ferrocytochrome b5 + dioxygen + 2 H+ => 7-dehydrocholesterol + 2 ferricytochrome b5 + 2 H2O (EC 1.14.19.20)
   no enzyme is linked to this step in the database
13. 7-dehydrocholesterol + NADPH + H+ => cholesterol + NADP+ (EC 1.3.1.21)
   enzyme: 7-dehydrocholesterol reductase, encoded by Misin08G129900, Misin07G338800

Genes (2): Misin08G129900, Misin07G338800

This is the pathway cholesterol biosynthesis (plants, early side-chain reductase)

Identifier: PWY18C3-1
Pathway class: Sterol Biosynthesis
Linked pathways: cycloartenol -> cycloartenol biosynthesis; cholesterol -> solasodine and soladulcidine biosynthesis
Expected taxonomic range: Viridiplantae
Expected taxonomic range: Viridiplantae
References: PMID 4207200, 10852933, 25556315, 11393511, 20935049, 11125077, 11519011, 12692338, 12226510, 23717318, 17157337, 16298403, 23788733, 22180624, 17090106, 23473422, 21902244, 26671544, 26276843, 8031136, 21147141, 26876023, 28005066, 25217510

Summary (from the reference record of this pathway):
Until recently the biosynthesis of cholesterol in plants was poorly understood and only a few enzymes involved in this pathway had been characterized [PMID 25217510]. On the other hand, this pathway has been elucidated in much more detail in animals (see for instance superpathway of cholesterol biosynthesis) [PMID 21902244]. Cholesterol has been found in plants at much lower concentrations than in animals, i.e. 1-2% of the total sterols but can accumulate to significant higher levels in Solanaceae. The more prominent sterols in plants, which have been investigated in more detail are the phytosterols (C24-alkylsterols), (see phytosterol biosynthesis (plants)). The observation that cholesterol level and steroidal glycoalkaloid biosynthesis in potato appeared to be connected confirmed previous results and laid the foundation to studies that implicated the involvement of cholesterol in the biosynthesis of steroidal glycoalkaloids [PMID 23473422]. Because of their adverse effects in human diet steroidal glycoalkaloids are considered a health threat [PMID 17090106], a fact which in view of the advantageous pharmaceutical properties of steroidal glycoalkaloids resulted in considerable efforts to elucidate the underlying pathways of cholesterol, α-tomatine in tomato (see solasodine and soladulcidine biosynthesis, α-tomatine biosynthesis) [PMID 22180624, 23788733] and α-chaconine and α-solanine in potato (see α-solanine/α-chaconine biosynthesis) [PMID 16298403, 17157337]. Furthermore, cholesterol is an important component of membranes and protective surface layers and gives rise to phytoecdysteroids [PMID 11393511, 25556315]. The finding that cholesterol is usually present in plants in only diminutive amounts but rises to significant higher levels in members of the Solaneceae family suggests that the biosynthesis of cholesterol in those species might be distinct from that of other plants. For instance, in Nicotiana benthamiana the level of cholesterol reaches up to 12% of the total sterols in this plant [PMID 26671544]. The cholesterol biosynthetic pathway is the gateway to various steroids and vitamins, e.g. vitamin D3 (see vitamin D3 biosynthesis) [PMID 23717318]. Metabolic intermediates such as cycloartenol and desmosterol are branching points that either give way to plant C-24 alkylsterols (see phytosterol biosynthesis (plants)) or cholesterol. That depends on the activity of basically two enzymes competing for those substrates, i.e. the sterol C-24 methyltransferase 1 which steers the flux of carbon towards C-24 alkylsterols and in doing so lowers cholesterol biosynthesis [PMID 10852933, 12226510, 12692338] and the sterol side chain reductase (SSR2) which has been shown to form respective precursor and cholesterol by reducing the side chain of cycloartenol and desmosterol [PMID 25217510]. Using the human 24-dehydrocholesterol reductase (DHCR24) [PMID 11519011] as probe and performing an blast against the potato unigene database [PMID 11125077] and the tomato database [PMID 20935049] resulted in the identification of cDNA's (SSR2s) which encoded sterol side chain reductases in potato and tomato able to carry out the reduction of cycloartenol to form cycloartanol and desmosterol to yield cholesterol, respectively [PMID 25217510]. The SSR2 cDNA of tomato was then used in a similar fashion to identify the entire set of cholesterogenesis genes in Solanum lycopersicum and Nicotiana benthamiana, and translating this information into the reaction sequence required for the biosynthesis of cholesterol in plants [PMID 28005066, 26876023]. It was found that the catalyzing proteins of this pathway often are promiscuous and are active in related pathways such as phytosterol biosynthesis (plants) as well. This is in accordance with the evolutionary 'patchwork' hypothesis, proposing that ancestral enzymes with low substrate specificity develop narrower specificities through duplication and diversification over time, which eventually result in the genesis of new pathways with enzymes of new catalytic properties [PMID 4207200, 26276843]. This is exemplified by the C4-demethylation complex formed by sterol methyl oxidases (SMO's), 3β-hydroxysteroid dehydrogenase/C4-decarboxylase (3βHSD), and 3-oxosteroid reductase (SDR) [PMID 8031136, 21902244, 21147141]. In the cholesterol biosynthesis (plants) the tomato and Nicotiana benthamiana SMO3 and 4 encoded proteins have been found to be specific for this pathway, whereas the SMO1 and 2 encoded proteins are catalyzing reactions in the phytosterol biosynthesis (plants). Since both groups of SMO's are in a multi-enzyme complex with the promiscuous 3βHSD and SDR encoded proteins, the specificity of the SMO's determines in what pathway, cholesterol biosynthesis (plants) or phytosterol biosynthesis (plants), those enzyme complexes operate [PMID 28005066, 26876023].
